# Nucleocytoplasmic transport - Mugil cephalus (flathead mullet)
KEGG pathway mcep03013
Organism: Mugil cephalus (flathead mullet) (Eukaryotes > Animals > Fishes > other Teleostei)
The steps and any description are KEGG's general ones. This genome's genes are matched to them by orthology.
Class: Genetic Information Processing > Translation

The exchange of molecules between the nucleus and cytoplasm is mediated through nuclear pore complexes (NPCs) embedded in the nuclear envelope. The NPC is composed of highly conserved, distinct structural modules: the inner pore ring, the cytoplasmic and nuclear rings as well as the cytoplasmic filaments and the nuclear basket. Nuclear transport receptors (e.g. importins and exportins) mediate translocation of cargos through the NPC. Cargo proteins harbouring a nuclear export signal (NES) bind to exportins and Ran-GTP to form an export complex in the nucleoplasm. Nuclear export of bulk mRNA is provided by the non-karyopherin transport proteins TAP-p15 in a Ran-GTP-independent manner. Several EJC factors are known to function in mRNA export.

Genes
  125000167: elongation factor 1-alpha 1 [K03231]
  eef1a1a (125018864): elongation factor 1-alpha 1a [K03231]
  125019503: elongation factor 1-alpha [K03231]
  125019504: elongation factor 1-alpha [K03231]
  eef1a1l3 (125024359): elongation factor 1-alpha-like [K03231]
  senp2 (125024160): sentrin-specific protease 2 isoform X1 [K03345; EC 3.4.22.68]
  nmd3 (125013799): 60S ribosomal export protein NMD3 [K07562]
  ran (125008480): GTP-binding nuclear protein Ran [K07936]
  tprb (125009291): nucleoprotein TPR [K09291]
  tpra (125010794): nucleoprotein TPR [K09291]
  124997245: ubiquitin-conjugating enzyme E2 I [K10577]
  ube2ib (125022435): ubiquitin-conjugating enzyme E2 I [K10577]
  124997808: small ubiquitin-related modifier [K12160]
  sumo1 (125001032): small ubiquitin-related modifier [K12160]
  sumo2a (125004683): small ubiquitin-related modifier [K12160]
  sumo3b (125018164): small ubiquitin-related modifier [K12160]
  sumo3a (125023528): small ubiquitin-related modifier [K12160]
  ranbp2 (125017220): E3 SUMO-protein ligase RanBP2 [K12172; EC 2.3.2.-]
  acin1b (125008075): apoptotic chromatin condensation inducer in the nucleus [K12875]
  acin1a (125011305): apoptotic chromatin condensation inducer in the nucleus [K12875]
  rbm8a (125017073): RNA-binding protein 8A [K12876]
  magoh (125009007): protein mago nashi [K12877]
  thoc1 (125010549): THO complex subunit 1 [K12878]
  thoc2 (125020882): THO complex subunit 2 [K12879]
  thoc3 (125008148): THO complex subunit 3 [K12880]
  alyref (124998078): THO complex subunit 4 [K12881]
  125004006: THO complex subunit 4 [K12881]
  ncbp1 (125008473): nuclear cap-binding protein subunit 1 [K12882]
  ncbp2 (125008807): nuclear cap-binding protein subunit 2 [K12883]
  pnn (125024269): pinin [K13114]
  snupn (125014548): snurportin-1 [K13151]
  srrm1 (125023432): serine/arginine repetitive matrix protein 1 [K13171]
  thoc5 (125012111): THO complex subunit 5 [K13174]
  thoc6 (124997588): THO complex subunit 6 [K13175]
  thoc7 (125006626): THO complex subunit 7 [K13176]
  sec13 (125007175): protein SEC13 homolog [K14004]
  nxf1a (125008119): nuclear RNA export factor [K14284]
  nxt2 (125007960): NTF2-related export protein 1/2 [K14285]
  xpot (124999786): exportin-T [K14288]
  125019215: exportin-5 [K14289]
  xpo1a (125004602): exportin-1 [K14290]
  xpo1b (125018949): exportin-1 isoform X1 [K14290]
  phax (125000243): phosphorylated adapter RNA export protein [K14291]
  kpnb1 (124997731): importin subunit beta-1 [K14293]
  pym1 (125022800): partner of Y14 and mago [K14294]
  nup50 (124999814): nuclear pore complex protein Nup50 [K14295]
  nup153 (125019982): nuclear pore complex protein Nup153 [K14296]
  nup98 (125021472): nuclear pore complex protein Nup98-Nup96 isoform X1 [K14297]
  rae1 (125007325): mRNA export factor isoform X1 [K14298]
  seh1l (125016847): nucleoporin SEH1 isoform X1 [K14299]
  nup133 (125003686): nuclear pore complex protein Nup133 isoform X1 [K14300]
  nup107 (124999995): nuclear pore complex protein Nup107 [K14301]
  nup37 (125000317): nucleoporin Nup37 [K14302]
  nup160 (125014455): nuclear pore complex protein Nup160 [K14303]
  nup85 (124997802): nuclear pore complex protein Nup85 [K14304]
  nup62l (125017395): nuclear pore complex protein Nup62 [K14306]
  nup58 (124995684): nucleoporin p58/p45 [K14307]
  nup54 (124996653): nuclear pore complex protein Nup54 [K14308]
  nup93 (125014812): nuclear pore complex protein Nup93 [K14309]
  nup205 (125014805): nuclear pore complex protein Nup205 [K14310]
  nup188 (124996313): nuclear pore complex protein Nup188 [K14311]
  nup155 (124996947): nuclear pore complex protein Nup155 [K14312]
  nup35 (125018281): nuclear pore complex protein Nup53 [K14313]
  nup210 (125021074): nuclear pore complex protein Nup210 [K14314]
  ndc1 (125010101): nucleoporin NDC1 [K14315]
  pom121 (125021058): nuclear pore complex protein Nup121 [K14316]
  nup214 (124996766): nuclear pore complex protein Nup214 [K14317]
  nup88 (125014071): nuclear pore complex protein Nup88 [K14318]
  rangap1a (124998382): Ran GTPase-activating protein 1 [K14319]
  rangap1b (125022979): Ran GTPase-activating protein 1 [K14319]
  aaas (125003904): aladin [K14320]
  nup42 (125020085): nucleoporin-like protein 2 [K14321]
  casc3 (124997646): protein CASC3 [K14323]
  sap18 (125000818): histone deacetylase complex subunit SAP18 [K14324]
  125010792: regulator of nonsense transcripts 1 [K14326; EC 5.6.2.5, 5.6.2.3]
  upf2 (124999881): regulator of nonsense transcripts 2 [K14327]
  upf3b (125008652): regulator of nonsense transcripts 3 [K14328]
  upf3a (125017308): regulator of nonsense transcripts 3 [K14328]
  kpna5 (125016780): importin subunit alpha-6 [K15042]
  kpna6 (125020620): importin subunit alpha-7 [K15042]
  kpna2 (124998156): importin subunit alpha-1 [K15043]
  kpna7 (125004238): importin subunit alpha-8 [K15043]
  125004686: importin subunit alpha-1-like [K15043]
  cse1l (125006883): exportin-2 [K18423]
  xpo7 (124996559): exportin-7 [K18460]
  ddx19b (125006584): ATP-dependent RNA helicase DDX19/DBP5 [K18655; EC 5.6.2.7]
  ddx19a (125022754): ATP-dependent RNA helicase DDX19/DBP5 [K18655; EC 5.6.2.7]
  gle1 (125012224): nucleoporin GLE1 [K18723]
  tnpo2b (125004783): transportin-2 [K18727]
  tnpo1 (124996476): transportin-1 [K18752]
  ipo8 (125000324): importin-8 [K18755]
  ipo4 (124995671): importin-4 [K20221]
  ipo5 (125000742): importin-5 [K20222]
  ipo7 (125005023): importin-7 [K20223]
  ipo9 (125006077): importin-9 [K20224]
  tmem33 (125008639): transmembrane protein 33 [K20724]
  kpna4 (125013040): importin subunit alpha-4/3 [K23583]
  kpna3 (125017700): importin subunit alpha-4/3 [K23583]
  kpna1 (124995547): importin subunit alpha-5 [K23940]
  ahctf1 (125005188): protein ELYS [K25129]
  ipo11 (125012585): importin-11 [K25201]
  xpo4 (125017820): exportin-4 [K25203]
  xpo6 (124998412): exportin-6 [K25204]
